L-fucose degradation in Terrilactibacillus tamarindi

Class: Carbohydrate degradation. Proteins placed by automatic annotation (unreviewed entries).

Sub-pathway: L-lactaldehyde and glycerone phosphate from L-fucose
Step 1 of 3: L-fucose isomerase (EC 5.3.1.25). Genes: fucI (GMB86_10005, A0A6N8CRS5)
  L-fucose = L-fuculose [RHEA:17233]
